A KEGG organism pathway
Organism: Streptococcus tangpeifui (Prokaryotes > Bacteria > Bacilli > Streptococcus)
Genes are placed on KEGG's reference pathway by orthology. The organism may not use every step.
Only part of this genome's gene assignments is listed here.

Reactions
- L-Methionine => S-Adenosyl-L-methionine. Orthophosphate + Diphosphate + S-Adenosyl-L-methionine <=> ATP + L-Methionine + H2O (R00177, EC 2.5.1.6). Catalysed by S-adenosylmethionine synthetase: metK (ACFSN5_05840).

Name of this pathway: Biosynthesis of various plant secondary metabolites - Streptococcus tangpeifui
KEGG pathway stag00999
Class: Metabolism > Biosynthesis of other secondary metabolites
